Effect of omega-3 PUFA on Huntington's disease pathways
Organism: Bos taurus. WikiPathways WP5470.
This pathway was inferred from Homo sapiens pathway WP5470.gpml (WP5470_r141613) with a 97.0% conversion rate.
Classified as: Huntington's disease; signaling pathway; oligodendrocyte; neuron; astrocyte; disease pathway; Huntington's disease pathway

These are pathways connected to both the wildtype huntingtin (HTT) gene and the mutated huntingtin (mHTT) gene related to neurodegeneration, apoptosis, cholesterol and GABA synthesis and its relation to Omega-3 polyunsaturated fatty acids. 
The ERK pathway is implicated in Huntington's disease. The ligands BDNF, EGF, and Glu bind to their respective receptors (TrkB, EGFR, mGluR) and start a signal transduction pathway starting with RAS and RAF1, which leads to the stimulation of MEK then ERK. ERK promotes function of MSK1 (a downstream kinase), ElK1 and CREB (transcription factors), and caspases 3/7 (apoptotic molecules). These downstream targets are implicated in producing the effects of Huntington's disease at the cellular level. This pathway is based on Figure 1 from Bodai et al.

Proteins on this pathway have targeted assays available via the CPTAC Assay Portal

Interactions (the order is not curated; it follows the arrows of the diagram):
1. 2xRESTB complex stimulates SIN3A (PMID 12881722)
2. SIN3A stimulates HDAC1:HDAC2 complex (PMID 12881722)
3. HDAC1:HDAC2 complex -| BDNF (PMID 35740453)
4. RESTB => RESTB (PMID 12881722)
5. RESTB binds RESTB
6. HAP1 binds AHI1 (PMID 19262167)
7. RAB3A {GTP} => RAB3A {GDP} (catalysed by RAB3GAP1; inhibited by HTT; PMID 27559163)
8. RAB3A {GDP} stimulates BDNF (PMID 27559163)
9. BDNF modifies BDNF
10. BDNF -| BCL2L11 (PMID 23949221)
11. BDNF -> NTRK2 (PMID 35740453)
12. BDNF drives transcription or translation of BDNF (inhibited by RESTB; stimulated by RESTB; PMID 12881722)
13. BCL2L11 modifies BAX (PMID 23949221)
14. NTRK2 stimulates NTRK2 (PMID 35740453)
15. NTRK2 -> HRAS
16. HRAS -> RAF1
17. HRAS -| TSC1:TSC2 complex (PMID 29990625)
18. RAF1 -> (MAP2K1, MAP2K2)
19. (MAP2K1, MAP2K2) -> (MAPK1, MAPK3)
20. (MAPK1, MAPK3) -> (ELK1, CREB1)
21. (MAPK1, MAPK3) -> (CASP3, CASP7)
22. (MAPK1, MAPK3) -> RPS6KA5
23. TSC1:TSC2 complex -| MTOR:RPTOR:DEPTOR:AKT1S1:MLST8 complex
24. TSC1:TSC2 complex -| RHEB {GTP} (PMID 29990625)
25. MTOR:RPTOR:DEPTOR:AKT1S1:MLST8 complex -| HTT (PMID 29990625)
26. MTOR:RPTOR:DEPTOR:AKT1S1:MLST8 complex stimulates RPS6KB1 (PMID 29990625)
27. MTOR:RPTOR:DEPTOR:AKT1S1:MLST8 complex -| MTOR:RICTOR:PRR5L:DEPTOR:MLST8 complex (PMID 29990625)
28. RPS6KB1 stimulates EIF4E (PMID 29990625)
29. MTOR:RICTOR:PRR5L:DEPTOR:MLST8 complex stimulates PI3K:AKT1 complex (PMID 29990625)
30. PI3K:AKT1 complex -| TSC1:TSC2 complex (PMID 29990625)
31. RHEB {GTP} stimulates MTOR:RPTOR:DEPTOR:AKT1S1:MLST8 complex (PMID 29990625)
32. HTT stimulates BCL2L11 (PMID 23949221)
33. HTT stimulates BCL2:BCL2L1 complex (PMID 23949221)
34. HTT -| BDNF (PMID 23949221)
35. BCL2:BCL2L1 complex -| BAX (PMID 23949221)
36. HTT stimulates Glutamate
37. HTT -| EGF
38. HTT stimulates (MAPK1, MAPK3)
39. Glutamate -> GRM1
40. GRM1 -> RAF1
41. EGF -> EGFR
42. EGFR -> HRAS
43. HTT -| RESTB (PMID 12881722)
44. HTT stimulates RESTB (PMID 12881722)
45. BAD drives transcription or translation of BAD {P} (catalysed by HTT; PMID 23949221)
46. BAD {P} -| BCL2:BCL2L1 complex (PMID 23949221)
47. DHA stimulates BDNF (PMID PMC8066966)
48. DHA -| NFKB1
49. DHA -| (MAPK1, MAPK3)
50. DHA -| TNF (PMID 29990625)
51. DHA stimulates PS (PMID 25954194)
52. NFKB1 stimulates IL1B:TNF:IL6:C1QA complex (PMID 30518638)
53. IL1B:TNF:IL6:C1QA complex -| Glutamine (PMID 30518638)
54. Glutamine => Glutamate (PMID 30518638)
55. Glutamate => GABA (PMID 30518638)
56. PS stimulates PI3K:AKT1 complex (PMID 25954194)
57. DPA -| NFKB1
58. MAP2K7:MAP2K4 complex => MAP2K4 {P}:MAP2K7 {P} complex (catalysed by MAP3K10; PMID 19262167)
59. MAP2K4 {P}:MAP2K7 {P} complex stimulates MAPK8:MAPK9:MAPK10 complex (PMID 19262167)
60. EPA stimulates BDNF (PMID 29990625)
61. EPA -| NFKB1
62. EPA -| MAPK8:MAPK9:MAPK10 complex (PMID 29990625)
63. EPA stimulates NTRK2 (PMID 29990625)
64. BID modifies BID (catalysed by CASP8; PMID 23949221)
65. BID stimulates BAX (PMID 23949221)
66. BNIP3 stimulates BAX (catalysed by OPA1; PMID 23949221)
67. TNF-Alpha stimulates IKBKB (PMID 29990625)
68. IKBKB stimulates TSC1:TSC2 complex (PMID 29990625)
69. MAPK8:MAPK9:MAPK10 complex -| BCL2:BCL2L1 complex (PMID 29990625)
70. Cl⁻ -> Cl⁻ (catalysed by SLC12A5:CKB complex; PMID 30518638)
71. HTT -| BDNF
72. Rapamycin -| MTOR:RPTOR:DEPTOR:AKT1S1:MLST8 complex (PMID 29990625)
73. KIF5A binds GABRA1 (catalysed by HAP1; PMID 30518638)
74. RHEB {GDP} => RHEB {GTP} (PMID 29990625)
75. SLC12A5 [nucleus] drives transcription or translation of SLC12A5 [nucleus] (stimulated by RESTB; PMID 30518638)
76. SLC12A5 [nucleus] modifies SLC12A5 (PMID 30518638)
77. Cl⁻ -> Cl⁻ (catalysed by GABRA1)
78. GABRA1 [nucleus] drives transcription or translation of GABRA1 [nucleus] (stimulated by RESTB, SP1; PMID 30518638)
79. GABRA1 [nucleus] => GABRA1 (catalysed by GABRA1:KIF5A complex; PMID 30518638)
80. GABRA1 -> GABRA2:GABRA3:GABRA4:GABRA5:GABRA6:GABRB1:GABRB2:GABRB3:GABRG1:GABRG2:GABRG3:GABRE:GABRP:GABRD:GABRQ:GABRA1 complex
81. HTT -| SLC12A5 (PMID 30518638)
82. HTT -| HAP1 (PMID 30518638)
83. HTT -| SP1
84. HTT -| RESTB
85. HTT stimulates SLC12A2 (PMID 30518638)
86. EIF4EBP1 -| EIF4E (inhibited by MTOR:RPTOR:DEPTOR:AKT1S1:MLST8 complex; PMID 29990625)
87. DHA stimulates PRKAA1 (PMID 29990625)
88. DHA stimulates PTEN
89. PRKAA1 stimulates TSC1:TSC2 complex
90. PRKAA1 binds PRKAA2:PRKAB1:PRKAB2:PRKAG1:PRKAG2:PRKAG3:PRKAA1 complex
91. PTEN -| PI3K:AKT1 complex (PMID 29990625)
92. HTT [nucleus] -| DHCR7:HMGCR:CYP51A1 complex (PMID 24525128)
93. HTT [nucleus] -| APOE (PMID 24525128)
94. DHCR7:HMGCR:CYP51A1 complex binds Cholesterol (PMID 24525128)
95. Cholesterol modifies Cholesterol (stimulated by BDNF; catalysed by APOE, ABCG1:ABCA1 complex; PMID 24525128)
96. Cholesterol stimulates ABCG4:ABCA1:ABCG1 complex (PMID 24525128)
97. Cholesterol => 24S-HC (catalysed by CYP46A1 (itself inhibited by HTT); PMID 24525128)
98. EPA stimulates PRKAA1 (PMID 29990625)
99. EPA stimulates PTEN (PMID 29990625)
100. SREBF2 [nucleus] drives transcription or translation of SREBF2 [nucleus] (stimulated by PPARGC1A [nucleus], DHCR7:HMGCR:CYP51A1 complex; PMID 24525128)
101. SREBF2 [nucleus] stimulates DHCR7:HMGCR:CYP51A1 complex (PMID 24525128)
102. Cholesterol => Cholesterol:24S-HC complex (catalysed by APOE, PPARGC1A [nucleus]; PMID 24525128)
103. PI3K binds Class 1 catalytic; Class 1 regulatory; Class 2; Class 3 (PIK3CA:PIK3CB:PIK3CG:PIK3CD:PIK3R1:PIK3R2:PIK3R3:PIK3R4:PIK3R5:PIK3R6:2xPIK3C2A:PIK3C2B:PIK3C2G complex)
104. NR1H2 [nucleus] drives transcription or translation of NR1H2 [nucleus] (inhibited by HTT [nucleus]; stimulated by Cholesterol:24S-HC complex, PPARGC1A [nucleus]; PMID 24525128)
105. NR1H2 [nucleus] stimulates APOE
106. Cl⁻ -> Cl⁻ (catalysed by SLC12A2; PMID 30518638)
107. AKT1 binds (AKT1, AKT2, AKT3)
108. PPARGC1A [nucleus] drives transcription or translation of PPARGC1A [nucleus] (inhibited by HTT [nucleus]; PMID 24525128)
109. PPARGC1A [nucleus] stimulates HMGCS1:HMGCR:HMGCS2:MBP complex
110. HTT stimulates ITPR1
111. HTT binds HAP1
112. HAP1 stimulates ITPR1
113. HAP1 binds HTT (PMID 19262167)
114. HAP1 => HAP1:AHI1 complex (PMID 19262167)
115. HAP1 stimulates EGFR (PMID 19262167)
116. HAP1 stimulates NEUROD1 (PMID 19262167)
117. HAP1:AHI1 complex stimulates BDNF (PMID 19262167)
118. BDNF -> NTRK2 (PMID 19262167)
119. NEUROD1 stimulates MAP3K10 (PMID 19262167)

Also drawn, without a connecting line: HTT

Genes and proteins (121): GABRA2, GABRA3, GABRA4, GABRA5, GABRA6, GABRB1, GABRB2, GABRB3, GABRG1, GABRG2, GABRG3, GABRE, GABRP, GABRD, GABRQ, PRKAA2, PRKAB1, PRKAB2, PRKAG1, PRKAG2, PRKAG3, PRKAA1, GABRA1, EGFR, RAF1, RPS6KA5, GRM1, BDNF, ELK1, CREB1, NTRK2, EGF, CASP3, CASP7, MAPK1, HRAS, HTT, MAP2K1, MAP2K2, MAPK3, RAB3A, RAB3GAP1, NFKB1, SLC12A5, CKB, IL1B, TNF, IL6, C1QA, RESTB, KIF5A, HAP1, SLC12A2, SP1, PI3K, AKT1, SIN3A, HDAC1, HDAC2, BCL2, BAX, BCL2L11, BCL2L1, BAD, BNIP3, OPA1, BID, CASP8, AHI1, NEUROD1, MAP3K10, MAP2K7, MAP2K4, MAPK8, MAPK9, MAPK10, ITPR1, MTOR, RPTOR, DEPTOR, AKT1S1, MLST8, RICTOR, PRR5L, TSC1, TSC2, RPS6KB1, IKBKB, RHEB, EIF4EBP1, EIF4E, PTEN, AKT2, AKT3, HMGCS1, HMGCR, HMGCS2, MBP, DHCR7, PPARGC1A, ABCG1, CYP46A1, NR1H2, SREBF2, ABCG4, APOE, CYP51A1, ABCA1, PIK3CA, PIK3CB, PIK3CG, PIK3CD, PIK3R1, PIK3R2, PIK3R3, PIK3R4, PIK3R5, PIK3R6, PIK3C2A, PIK3C2B, PIK3C2G

Metabolites: PS, Rapamycin, Glutamate, DHA, EPA, DPA, Glutamine, Cl⁻, GABA, Cholesterol, 24S-HC

Diagram labels: Legend; Chloride influx; Chloride efflux; Mutated Huntingtin gene; Wildtype Huntingtin gene; Loss of cell potential; Unknown connection; Downstream kinases; Transcription factors; Apoptotic molecules; Neuron; Neuronal survival; Astrocytes; Subtype of GABAa receptor is unknown; PI3K; AKT; Oligodendrocytes; Subtype of AMPK is unknown
Notes on components:
- HTT: mutant Huntingtin
- RAB3A {GTP}: mutant Huntingtin
- RAB3A {GDP}: mutant Huntingtin
- RAB3GAP1: mutant Huntingtin
- NFKB1: mutant Huntingtin
- SP1: mutant Huntingtin
- HAP1: mutant Huntingtin
- AHI1: mutant Huntingtin
- EGFR: mutant Huntingtin
- NEUROD1: mutant Huntingtin
- MAP3K10: mutant Huntingtin
- MAP2K7: mutant Huntingtin
- MAP2K4: mutant Huntingtin
- MAP2K4 {P}: mutant Huntingtin
- MAP2K7 {P}: mutant Huntingtin
- MAPK8: mutant Huntingtin
- MAPK9: mutant Huntingtin
- MAPK10: mutant Huntingtin
- ITPR1: mutant Huntingtin
References:
- Dyall SC (2015) Long-chain omega-3 fatty acids and the brain: a review of the independent and shared effects of EPA, DPA and DHA. Front Aging Neurosci. PMID 25954194
- Hsu YT et al. (2018) Insights into GABA(A)ergic system alteration in Huntington's disease. Open Biol. PMID 30518638
- Bodai L et al. (2012) A novel target for Huntington's disease: ERK at the crossroads of signaling. The ERK signaling pathway is implicated in Huntington's disease and its upregulation ameliorates pathology. Bioessays. PMID 22334892
- Leoni V et al. (2014) Study of cholesterol metabolism in Huntington's disease. Biochem Biophys Res Commun. PMID 24525128
- Jurcau A (2022) Molecular Pathophysiological Mechanisms in Huntington's Disease. Biomedicines. PMID 35740453
- Zuzana Paduchová et al. (2021) The Effect of Omega-3 Fatty Acids on Thromboxane, Brain-Derived Neurotrophic Factor, Homocysteine, and Vitamin D in Depressive Children and Adolescents: Randomized Controlled Trial https://www.ncbi.nlm.nih.gov/pmc/articles/PMC8066966/. PMID PMC8066966
- Hong Y et al. (2016) Mutant Huntingtin Impairs BDNF Release from Astrocytes by Disrupting Conversion of Rab3a-GTP into Rab3a-GDP. J Neurosci. PMID 27559163
- Shirooie S et al. (2018) Targeting mTORs by omega-3 fatty acids: A possible novel therapeutic strategy for neurodegeneration? Pharmacol Res. PMID 29990625
- Wu LL et al. (2009) Huntingtin associated protein 1 and its functions. Cell Adh Migr. PMID 19262167
- Zuccato C et al. (2003) Huntingtin interacts with REST/NRSF to modulate the transcription of NRSE-controlled neuronal genes. Nat Genet. PMID 12881722
- Sassone J et al. (2013) Defining the role of the Bcl-2 family proteins in Huntington's disease. Cell Death Dis. PMID 23949221